Organism: Parasitella parasitica. Proteins placed by automatic annotation (unreviewed entries).

Other members. Genes: PARPA_05292.1 scaffold 16736 (A0A0B7MZL4)

Pathway: tetrahydrobiopterin biosynthesis (cofactor biosynthesis) in Parasitella parasitica.
